Two-component system - Fimbriimonas ginsengisoli
KEGG pathway fgi02020
Organism: Fimbriimonas ginsengisoli (Prokaryotes > Bacteria > Armatimonadota > Fimbriimonas)
Derived from the reference map by orthology, which does not show that the pathway is active here.
Class: Environmental Information Processing > Signal transduction

Two-component signal transduction systems enable bacteria to sense, respond, and adapt to changes in their environment or in their intracellular state. Each two-component system consists of a sensor protein-histidine kinase (HK) and a response regulator (RR). In the prototypical two-component pathway, the sensor HK phosphorylates its own conserved His residue in response to a signal(s) in the environment. Subsequently, the phosphoryl group of HK is transferred onto a specific Asp residue on the RR. The activated RR can then effect changes in cellular physiology, often by regulating gene expression. Two-component pathways thus often enable cells to sense and respond to stimuli by inducing changes in transcription.

[Interactions and regulation (reference wiring, genes placed by orthology)]
Orthophosphate is linked to OP10G_1137 [phoR]/OP10G_4188 [phoR] (relation type not given).
OP10G_1137 [phoR]/OP10G_4188 [phoR] activates OP10G_1677 [phoB1]/OP10G_3487 [phoB1] by phosphorylation.
Potassium cation activates OP10G_0757 [kdpD]/OP10G_3863 [kdpD].
OP10G_0757 [kdpD]/OP10G_3863 [kdpD] activates OP10G_0756 [kdpE] by phosphorylation.
OP10G_0756 [kdpE] induces expression of OP10G_0754 [kdpA], OP10G_0753 [kdpB] and OP10G_0752 [kdpC].
OP10G_3745 [glnD] activates OP10G_0775 [glnB] group (OP10G_0775 [glnB], OP10G_2102 [glnB], OP10G_2104 [glnB], OP10G_4187 [glnB]).
OP10G_1745 [regA] induces expression of OP10G_0488 [CYTB], OP10G_3217 [cydA] and OP10G_3216 [cydB].

[Genes]
OP10G_1137: two-component sensor kinase, probably involved in phosphate sensing [K07636; EC 2.7.13.3]
OP10G_4188: Phosphate regulon sensor protein PhoR (SphS) [K07636; EC 2.7.13.3]
OP10G_1677: two component transcriptional regulator, winged helix family [K07658]
OP10G_3487: response regulator [K07658]
OP10G_1925: phosphate binding protein [K02040]
OP10G_1577: protease Do [K04771; EC 3.4.21.107]
OP10G_0902: serine protease HtrA [K04771; EC 3.4.21.107]
OP10G_1882: response regulator receiver domain protein (CheY-like) [K07665]
OP10G_2863: RNA polymerase, sigma 28 subunit, FliA/WhiG subfamily [K02405]
OP10G_0757: osmosensitive K+ channel signal transduction histidine kinase [K07646; EC 2.7.13.3]
OP10G_3863: Osmosensitive K channel His kinase sensor [K07646; EC 2.7.13.3]
OP10G_0756: two component transcriptional regulator [K07667]
OP10G_0754: potassium-transporting ATPase, A subunit [K01546]
OP10G_0753: K+-transporting ATPase subunit B [K01547; EC 7.2.2.6]
OP10G_0752: potassium-transporting ATPase subunit C [K01548]
OP10G_1676: response regulator [K07668]
OP10G_0001: Chromosomal replication initiator protein DnaA [K02313]
OP10G_0445: two component transcriptional regulator, winged helix family [K11521]
OP10G_0542: putative D-Ala-D-Ala dipeptidase [K08641; EC 3.4.13.22]
OP10G_0233: peptidase M15D vanX D-ala-D-ala dipeptidase [K08641; EC 3.4.13.22]
OP10G_3162: D-ala-D-ala dipeptidase [K08641; EC 3.4.13.22]
OP10G_3381: Vancomycin B-type resistance protein vanW [K18346]
OP10G_1113: VanW family protein [K18346]
OP10G_0385: citrate lyase acyl carrier protein [K01644; EC 4.1.3.34]
OP10G_0384: citrate lyase, alpha subunit [K01643; EC 2.8.3.10]
OP10G_4389: ABC transporter, ATP-binding protein, putative [K09697; EC 7.2.2.4]
OP10G_4388: putative ABC-type Na+ efflux pump, permease component [K09696]
OP10G_1674: Carbon storage regulator [K03563]
OP10G_3745: UTP-GlnB uridylyltransferase, GlnD [K00990; EC 2.7.7.59]
OP10G_0775: Nitrogen regulatory protein P-II [K04751]
OP10G_2102: Nitrogen regulatory protein P-II [K04751]
OP10G_2104: Nitrogen regulatory protein P-II [K04751]
OP10G_4187: Nitrogen regulatory protein P-II [K04751]
OP10G_4181: glutamine synthetase, type I [K01915; EC 6.3.1.2]
OP10G_3501: acetyl-CoA acetyltransferase [K00626; EC 2.3.1.9]
OP10G_0628: hypothetical protein [K02650]
OP10G_2056: hypothetical protein [K02650]
OP10G_0702: hypothetical protein [K02650]
OP10G_3002: hypothetical protein [K02650]
OP10G_3766: hypothetical protein [K02650]
OP10G_3865: signal transduction histidine kinase [K11383; EC 2.7.13.3]
OP10G_0221: Chemotaxis protein methyltransferase CheR [K13924; EC 2.1.1.80, 3.1.1.61]
OP10G_0220: CheB methylesterase [K03412; EC 3.1.1.61, 3.5.1.44]
OP10G_0436: response regulator receiver protein [K11443]
OP10G_2667: regulatory subunit of cAMP-dependent protein kinase [K10914]
OP10G_2489: regulatory subunit of cAMP-dependent protein kinase [K10914]
OP10G_0662: cyclic nucleotide-binding protein [K10914]
OP10G_3571: regulatory subunit of cAMP-dependent protein kinase [K10914]
OP10G_1745: two component sigma54 specific Fis family transcriptional regulator [K15012]
OP10G_0488: quinol-cytochrome c reductase, fused cytochrome b/c subunit [K00412]
OP10G_3217: cytochrome bd ubiquinol oxidase, subunit I [K00425; EC 7.1.1.7]
OP10G_3216: cytochrome d ubiquinol oxidase subunit II [K00426; EC 7.1.1.7]
OP10G_3185: outer membrane efflux protein [K12340]
OP10G_1042: outer membrane efflux protein [K12340]
OP10G_0769: outer membrane efflux protein [K12340]
OP10G_3305: polysaccharide export protein [K01991]
OP10G_0915: Low molecular weight protein-tyrosine-phosphatase [K25307; EC 3.1.3.48]
OP10G_3015: UDP-N-acetylglucosamine 2-epimerase [K01791; EC 5.1.3.14]
OP10G_2788: glycoside hydrolase family 5 [K01179; EC 3.2.1.4]
OP10G_0309: endoglucanase A [K01179; EC 3.2.1.4]
OP10G_3034: Cellulase [K01179; EC 3.2.1.4]
OP10G_2899: glycoside hydrolase family protein [K01179; EC 3.2.1.4]
OP10G_1079: cellulase [K01179; EC 3.2.1.4]
OP10G_0861: glycoside hydrolase family protein [K01179; EC 3.2.1.4]
OP10G_1039: Cellulase [K01179; EC 3.2.1.4]
OP10G_1909: Sensory box histidine kinase/response regulator [K20974; EC 2.7.13.3]
